Organism: Pseudomonas batumici. Proteins placed by automatic annotation (unreviewed entries).

Sub-pathway: UMP from uracil
Step 1 of 1: uracil phosphoribosyltransferase (EC 2.4.2.9). Genes: upp (UCMB321_0935, A0A0C2I7X4)
  UMP + diphosphate = 5-phospho-alpha-D-ribose 1-diphosphate + uracil [RHEA:13017]

Pathway: UMP biosynthesis via salvage pathway (pyrimidine metabolism) in Pseudomonas batumici.
